External stimuli response > pathogen
Glycine max, MapMan bin assignment (PLAZA 5.0)

Identifier: 26.9
Parent bin: External stimuli response
Child terms with annotated genes: External stimuli response > pathogen > pattern-triggered immunity (PTI) network (51); External stimuli response > pathogen > effector-triggered immunity (ETI) network (191); External stimuli response > pathogen > defense mechanisms (84)

External stimuli response > pathogen > pattern-triggered immunity (PTI) network (51):
Glyma.05G024000, Glyma.14G046200, LOC100305355, LOC100305406, LOC100305422, LOC100305425, LOC100305438, LOC100305440, LOC100499648, LOC100775335, LOC100776041, LOC100777781, LOC100777987, LOC100781583, LOC100781769, LOC100783535, LOC100788119, LOC100788856, LOC100789884, LOC100790026, LOC100793549, LOC100793817, LOC100795058, LOC100798404, LOC100800522,
LOC100800735, LOC100801433, LOC100802308, LOC100803042, LOC100804180, LOC100804190, LOC100804708, LOC100806955, LOC100808907, LOC100809679, LOC100811504, LOC100811825, LOC100813060, LOC100813425, LOC100813918, LOC100814575, LOC100816573, LOC100817276, LOC100817960, LOC100818024, LOC100818744, LOC100819620, LOC106795104, LYK10, RJ1,
SERK1

External stimuli response > pathogen > effector-triggered immunity (ETI) network (191):
EDS1-2, Glyma.01G032900, Glyma.01G033300, Glyma.01G112300, Glyma.02G023600, Glyma.02G077000, Glyma.02G284200, Glyma.03G047950, Glyma.03G053500, Glyma.05G165800, Glyma.06G264100, Glyma.06G268467, Glyma.07G067900, Glyma.07G264900, Glyma.12G132400, Glyma.15G152400, Glyma.15G162733, Glyma.16G135900, Glyma.16G136200, Glyma.16G159200, Glyma.16G198900, Glyma.16G213700, Glyma.16G214300, Glyma.16G214585, Glyma.16G215000,
Glyma.17G009600, Glyma.17G180000, Glyma.18G128000, GSTIR, KR1, KR3, LOC100305397, LOC100305426, LOC100305456, LOC100499651, LOC100499653, LOC100499654, LOC100500254, LOC100500528, LOC100526844, LOC100527447, LOC100527480, LOC100776117, LOC100776649, LOC100778364, LOC100778550, LOC100778851, LOC100778934, LOC100779338, LOC100780257,
LOC100783388, LOC100783759, LOC100784137, LOC100785433, LOC100785853, LOC100786903, LOC100786934, LOC100788505, LOC100790778, LOC100790804, LOC100791052, LOC100791054, LOC100791578, LOC100791719, LOC100792288, LOC100792320, LOC100792590, LOC100792603, LOC100793054, LOC100793798, LOC100794380, LOC100795233, LOC100796110, LOC100796436, LOC100796826,
LOC100797003, LOC100797163, LOC100797269, LOC100797620, LOC100798421, LOC100798685, LOC100798716, LOC100798893, LOC100799036, LOC100799103, LOC100799411, LOC100799850, LOC100800632, LOC100800776, LOC100800964, LOC100801890, LOC100802182, LOC100802408, LOC100802636, LOC100802823, LOC100805036, LOC100805145, LOC100805367, LOC100805490, LOC100805685,
LOC100806226, LOC100806688, LOC100806743, LOC100806865, LOC100807905, LOC100807994, LOC100808554, LOC100808685, LOC100808753, LOC100809413, LOC100809435, LOC100809480, LOC100809557, LOC100809954, LOC100809963, LOC100810781, LOC100810811, LOC100812128, LOC100812310, LOC100812634, LOC100812758, LOC100813173, LOC100813283, LOC100813640, LOC100814075,
LOC100814717, LOC100814790, LOC100814962, LOC100815297, LOC100815486, LOC100815768, LOC100815981, LOC100816134, LOC100816326, LOC100816497, LOC100816690, LOC100816824, LOC100816846, LOC100817027, LOC100817068, LOC100817360, LOC100817425, LOC100817860, LOC100817950, LOC100817954, LOC100818152, LOC100818765, LOC100819060, LOC100819599, LOC100819678,
LOC100819703, LOC100820033, LOC100820100, LOC100820213, LOC100820237, LOC102665692, LOC102665858, LOC102666185, LOC102666666, LOC106794124, LOC106794133, LOC106794257, LOC106796500, LOC106797803, LOC106798942, LOC106798968, LOC106799107, LOC112997603, LOC112999556, LOC112999807, LOC113001952, LOC121172720, LOC121172892, LOC121173506, LOC121173697,
LOC121173722, LOC121174516, LOC121174674, LOC547561, LOC547562, LOC547563, NDR1A, NDR1b, PAD4, RAR1-1, RAR1-2, RIN4a, RIN4B, RIN4c, RIN4d, RJ2

External stimuli response > pathogen > defense mechanisms (84):
BZIP98, BZIP99, Glyma.03G249100, Glyma.04G205200, Glyma.06G244000, Glyma.06G244500, Glyma.06G244650, Glyma.06G244700, Glyma.06G244750, Glyma.06G272000, Glyma.06G272100, Glyma.08G228400, Glyma.10G230300, Glyma.10G296200, Glyma.12G142600, Glyma.13G193800, Glyma.15G161550, Glyma.15G164300, Glyma.15G164400, Glyma.18G027700, Glyma.19G246700, LOC100306228, LOC100775528, LOC100776194, LOC100776837,
LOC100777271, LOC100777796, LOC100779239, LOC100783399, LOC100783939, LOC100788183, LOC100788332, LOC100788404, LOC100789864, LOC100790087, LOC100790266, LOC100791895, LOC100792405, LOC100792833, LOC100793156, LOC100796984, LOC100797598, LOC100798493, LOC100798577, LOC100799184, LOC100799607, LOC100800032, LOC100802257, LOC100802994, LOC100803029,
LOC100803213, LOC100804363, LOC100804548, LOC100805759, LOC100806393, LOC100806598, LOC100808231, LOC100808358, LOC100812605, LOC100812654, LOC100816427, LOC102661022, LOC102664843, LOC102665525, LOC102666433, LOC102666898, LOC106796152, LOC121175278, LOC547843, LOC547938, LOC732620, LOC778136, PGIP, PGIP4, TGA01,
TGA02, TGA04, TGA12, TGA27, WRKY19, WRKY39, WRKY49, WRKY5, WRKY62
